Glutathione biosynthesis in Bursaphelenchus xylophilus

Class: Sulfur metabolism. Proteins placed by automatic annotation (unreviewed entries).

Sub-pathway: glutathione from L-cysteine and L-glutamate
Step 1 of 2: glutamate--cysteine ligase (EC 6.3.2.2). Genes: BXYJ_LOCUS4845 (A0A7I8WXX6)
  L-cysteine + L-glutamate + ATP = gamma-L-glutamyl-L-cysteine + ADP + phosphate + H(+) [RHEA:13285]
Step 2 of 2: glutathione synthase (EC 6.3.2.3). Genes: BXYJ_LOCUS4624 (A0A1I7SWU7)
  gamma-L-glutamyl-L-cysteine + glycine + ATP = glutathione + ADP + phosphate + H(+) [RHEA:13557]

Not placed at a step:
Other members. Genes: BXYJ_LOCUS11221 (A0A1I7SBH3)
